# Protein biosynthesis > mRNA quality control

Organism: Fragaria vesca
Source: MapMan bin assignment (PLAZA 5.0)

Protein biosynthesis > mRNA quality control > Exon Junction complex (EJC) (10):
FvH4_1g21740, FvH4_3g15770, FvH4_3g28440, FvH4_3g36942, FvH4_5g29810, FvH4_5g30080, FvH4_6g30960, FvH4_6g49811, FvH4_6g49900, FvH4_7g10360

Protein biosynthesis > mRNA quality control > NMD Nonsense-Mediated Decay (10):
FvH4_2g07370, FvH4_2g19650, FvH4_3g27840, FvH4_3g30640, FvH4_4g12630, FvH4_4g22010, FvH4_5g17000, FvH4_5g20920, FvH4_5g32510, FvH4_7g33920

Protein biosynthesis > mRNA quality control > NGD No-Go Decay (10):
- FvH4_2g36930
- FvH4_2g38640
- FvH4_3g39950
- FvH4_4g20770
- FvH4_4g33100
- FvH4_5g19710
- FvH4_6g00790
- FvH4_6g17270
- FvH4_7g12110
- FvH4_7g18270

Identifier: 17.3
Parent bin: Protein biosynthesis
Child terms with annotated genes: Protein biosynthesis > mRNA quality control > Exon Junction complex (EJC) (10); Protein biosynthesis > mRNA quality control > NMD Nonsense-Mediated Decay (10); Protein biosynthesis > mRNA quality control > NGD No-Go Decay (10)
